A KEGG organism pathway
Organism: Thauera sp. GDN1 (Prokaryotes > Bacteria > Betaproteobacteria > Thauera)
Derived from the reference map by orthology, which does not show that the pathway is active here.
Only part of this genome's gene assignments is listed here.

[Interactions and regulation (reference wiring, genes placed by orthology)]
- beta-Lactam antibiotics inhibits mrcA, mrdA, penA and the complex of acrB/bepE_1/bepE_2 + acrA + tolC/oprM_1/oprM_2.
- beta-Lactam antibiotics indirectly activates ampG.
- ampG indirectly activates nagZ.

[Genes]
- nagZ (CKCBHOJB_01872): Beta-hexosaminidase [K01207; EC 3.2.1.52]
- acrA (CKCBHOJB_00323): Multidrug efflux pump subunit AcrA [K03585]
- penA (CKCBHOJB_00767): putative peptidoglycan D,D-transpeptidase PenA [K03587; EC 3.4.16.4]
- mrcA (CKCBHOJB_03099): Penicillin-binding protein 1A [K05366; EC 2.4.99.28, 3.4.16.4]
- mrdA (CKCBHOJB_00139): Peptidoglycan D,D-transpeptidase MrdA [K05515; EC 3.4.16.4]
- ampG (CKCBHOJB_03559): MFS transporter, PAT family, beta-lactamase induction signal transducer AmpG [K08218]
- tolC (CKCBHOJB_00739): outer membrane protein [K12340]
- acrB (CKCBHOJB_00324): multidrug efflux pump [K18138]
- bepE_1 (CKCBHOJB_00954): multidrug efflux pump [K18138]
- bepE_2 (CKCBHOJB_02470): multidrug efflux pump [K18138]
- oprM_1 (CKCBHOJB_00325): outer membrane protein, multidrug efflux system [K18139]
- oprM_2 (CKCBHOJB_00827): outer membrane protein, multidrug efflux system [K18139]

The pathway described above: beta-Lactam resistance - Thauera sp. GDN1
KEGG pathway thag01501
Class: Human Diseases > Drug resistance: antimicrobial
